Chromatin organisation > post-translational histone modification > histone arginine methylation > histone methylase (PRMT4)
Trifolium pratense, MapMan bin assignment (PLAZA 5.0)

Identifier: 12.3.4.2
Parent bin: Chromatin organisation > post-translational histone modification > histone arginine methylation

Genes assigned to this bin (2):
- TPR.G13846
- TPR.G3204
